Aminobenzoate degradation - Corynebacterium flavescens
KEGG pathway cfc00627
Organism: Corynebacterium flavescens (Prokaryotes > Bacteria > Actinomycetota > Corynebacterium)
Derived from the reference map by orthology, which does not show that the pathway is active here.
Class: Metabolism > Xenobiotics biodegradation and metabolism

Reactions:
  Benzoyl phosphate => Benzoate. Benzoyl phosphate + H2O <=> Benzoate + Orthophosphate (R01421, EC 3.6.1.7). Catalysed by acylphosphatase: CFLV_07900.
  Phenol => Catechol. Phenol + Oxygen + NADPH + H+ <=> Catechol + NADP+ + H2O (R00815, EC 1.14.13.7). Catalysed by phenol 2-monooxygenase (NADPH): CFLV_12715.
  Benzamide => Benzoate. Benzamide + H2O <=> Benzoate + Ammonia (R05590, EC 3.5.1.4). Catalysed by amidase: CFLV_01155, CFLV_11985.

Compounds on the reference map, across all species:
Catechol; Anthranilate; Phenol; 4-Hydroxybenzoate; Benzoate; 2,3-Dihydroxybenzoate; 3,4-Dihydroxybenzoate; Benzaldehyde; Aniline; p-Benzoquinone; Benzoyl-CoA; Hydroquinone; 4-Aminobenzoate; 3-Hydroxyanthranilate; 4-Hydroxybenzaldehyde; 4-Hydroxy-3-methoxy-benzaldehyde; 4-Nitrophenol; Crotonoyl-CoA; 1,2,3-Trihydroxybenzene; (S)-3-Hydroxybutanoyl-CoA; Gallate; o-Methoxyphenol; (R)-Mandelate; (S)-Mandelate; 2-Aminophenol; alpha-Oxo-benzeneacetic acid; Phloroglucinol; 2-Maleylacetate; 4-Nitrocatechol; Anthraniloyl-CoA; 4-Hydroxyaniline; Hydroxylaminobenzene; Phenolic phosphate; Benzene-1,2,4-triol; 4-Hydroxybenzoyl-CoA; (S)-4-Hydroxymandelate; 4-Nitrophenyl phosphate; 4-Hydroxyphenylglyoxylate; 2-Pyrone-4,6-dicarboxylate; 2-Aminomuconate semialdehyde; (1E)-4-Oxobut-1-ene-1,2,4-tricarboxylate; 4-Carboxy-2-hydroxymuconate semialdehyde; 2-Amino-5-oxocyclohex-1-enecarbonyl-CoA; 3-O-Methylgallate; Benzoyl phosphate; Vanillyl alcohol; 4-Aminobenzenesulfonate; Terephthalate; Parathion; Aminoparathion; Paraoxon; Diethylthiophosphoric acid; Diethylphosphoric acid; Vanillate; 4-Carboxy-4'-sulfoazobenzene; 4-Sulfocatechol; 3-Sulfomuconate; 4-Sulfolactone; Dihydrophloroglucinol; Nitrobenzene; Nitrosobenzene; 2-Hydroxy-1,4-benzoquinone; (R)-Mandelamide; 1,4-Cyclohexanedione; Benzonitrile; Benzamide; Syringic acid; 3-Nitrophenol; 3-Hydroxyaminophenol; Aminohydroquinone; Phenylboronic acid; o-Nitrobenzoate; o-Hydroxylaminobenzoate; Cyclopropanecarboxylate; Cyclopropanecarboxyl-CoA; 3-Hydroxy-5-oxohexanoate; 3-Hydroxy-5-oxohexanoyl-CoA; Thiobenzamide; Thiobenzamide S-oxide; Thiobenzamide S,S-dioxide; 5-Carboxyvanillic acid; 4-Carboxy-2-hydroxy-6-methoxy-6-oxohexa-2,4-dienoate; 5,5'-Dehydrodivanillate; 2,2',3-Trihydroxy-3'-methoxy-5,5'-dicarboxybiphenyl; 4-[2-(5-Carboxy-2-hydroxy-3-methoxyphenyl)-2-oxoethylidene]-2-hydroxy-2-pentenedioate; 4-Aminocatechol

Related pathways:
  Benzoate degradation; Tryptophan metabolism
